One subsystem of AGORA2 Corynebacterium provencense DSM 101074, a genome-scale metabolic model of Corynebacterium provencense DSM 101074, version 2.01: 17 reactions and 15 genes.

reaction | equation | compartment | EC | gene rule | PMID
NAD Kinase | ATP + Nicotinamide adenine dinucleotide => ADP + proton + Nicotinamide adenine dinucleotide phosphate | cytosol | 2.7.1.23 | BN3906_RS09155 | -
NAD kinase (dTTP) | dTTP + Nicotinamide adenine dinucleotide => dTDP + proton + Nicotinamide adenine dinucleotide phosphate | cytosol | 2.7.1.23 | BN3906_RS09155 | -
NAD synthase (nh3) | ATP + Deamino-NAD+ + Ammonium => AMP + proton + Nicotinamide adenine dinucleotide + Diphosphate | cytosol | 6.3.1.5, 6.3.5.1 | BN3906_RS10795 | -
nicotinamide-nucleotide adenylyltransferase | ATP + proton + NMN => Nicotinamide adenine dinucleotide + Diphosphate | cytosol | 2.7.7.1, 2.7.7.18 | - | -
NADH peroxidase | Hydrogen peroxide + proton + Nicotinamide adenine dinucleotide - reduced => 2 Water + Nicotinamide adenine dinucleotide | cytosol | - | BN3906_RS00195 | -
Purine-Nucleoside Phosphorylase | hydrogenphosphate + N-Ribosylnicotinamide <=> proton + Nicotinamide + alpha-D-Ribose 1-phosphate | cytosol | 2.4.2.-, 2.4.2.1 | BN3906_RS02690 | -
nicotinamidase | Water + Nicotinamide => Nicotinate + Ammonium | cytosol | 3.5.1.19 | BN3906_RS08930 or BN3906_RS01655 | -
nicotinic acid mononucleotide pyrophosphorylase | ATP + Water + Nicotinate + 5-Phospho-alpha-D-ribose 1-diphosphate => ADP + Nicotinate D-ribonucleotide + hydrogenphosphate + Diphosphate | cytosol | 6.3.4.21 | BN3906_RS10000 | -
Nicotinate-nucleotide dimethylbenzimidazole phosphoribosyltransferase | 5,6-Dimethylbenzimidazole + Nicotinate D-ribonucleotide => N1-(5-Phospho-alpha-D-ribosyl)-5,6-dimethylbenzimidazole + proton + Nicotinate | cytosol | 2.4.2.21 | BN3906_RS12645 | -
NAPRTase | proton + Nicotinate + 5-Phospho-alpha-D-ribose 1-diphosphate => Nicotinate D-ribonucleotide + Diphosphate | cytosol | 2.4.2.11 | BN3906_RS10000 | -
Nicotinate D-Ribonucleotide Phosphohydrolase | Water + Nicotinate D-ribonucleotide => Nicotinate D-ribonucleoside + hydrogenphosphate | cytosol | 3.1.3.-, 3.1.3.5 | BN3906_RS04205 or BN3906_RS01830 | -
nucleotide phosphatase | proton + Nicotinate + alpha-D-Ribose 1-phosphate <=> Nicotinate D-ribonucleoside + hydrogenphosphate | cytosol | 2.4.2.1 | BN3906_RS02690 | -
Nicotinamide-D-Ribonucleotide Amidohydrolase | Water + NMN <=> Ammonium + Nicotinate D-ribonucleotide | cytosol | 3.5.1.42 | BN3906_RS00350 | -
quinolinate synthase | Dihydroxyacetone phosphate + Iminoaspartate => 2 Water + hydrogenphosphate + quinolinate(2-) | cytosol | 4.1.99.- | BN3906_RS12350 | -
Nicotinate-Nucleotide Diphosphorylase (Carboxylating) | 2 proton + 5-Phospho-alpha-D-ribose 1-diphosphate + quinolinate(2-) => Carbon dioxide + Nicotinate D-ribonucleotide + Diphosphate | cytosol | 2.4.2.19 | BN3906_RS12345 | -
NAD(P) transhydrogenase (B-specific) | Nicotinamide adenine dinucleotide + Nicotinamide adenine dinucleotide phosphate - reduced <=> Nicotinamide adenine dinucleotide - reduced + Nicotinamide adenine dinucleotide phosphate | cytosol | 1.6.1.1 | BN3906_RS01100 or BN3906_RS01105 or BN3906_RS01105 | -
NAD(P) transhydrogenase | 2 proton [extracellular space] + Nicotinamide adenine dinucleotide - reduced [cytosol] + Nicotinamide adenine dinucleotide phosphate [cytosol] => 2 proton [cytosol] + Nicotinamide adenine dinucleotide [cytosol] + Nicotinamide adenine dinucleotide phosphate - reduced [cytosol] | several | 1.6.1.1 | BN3906_RS01100 or BN3906_RS01105 or BN3906_RS01105 | -

Genes: BN3906_RS09155, BN3906_RS10795, BN3906_RS10000, BN3906_RS08930, BN3906_RS01655, BN3906_RS12645, BN3906_RS12345, BN3906_RS02690, BN3906_RS00195, BN3906_RS04205, BN3906_RS01830, BN3906_RS12350, BN3906_RS01100, BN3906_RS01105, BN3906_RS00350

Subsystem: NAD metabolism